A KEGG organism pathway
Organism: Agarivorans sp. OAG1 (Prokaryotes > Bacteria > other Gammaproteobacteria > Agarivorans)
Genes are placed on KEGG's reference pathway by orthology. The organism may not use every step.

## Genes
cysE (OAG1_03620): serine O-acetyltransferase [K00640; EC 2.3.1.30]
OAG1_05720: hypothetical protein [K00640; EC 2.3.1.30]
wecA (OAG1_15470): undecaprenyl-phosphate alpha-N-acetylglucosaminyl 1-phosphate transferase [K02851; EC 2.7.8.33, 2.7.8.35]
OAG1_14060: undecaprenyl-phosphate glucose phosphotransferase [K03606; EC 2.7.8.31]
OAG1_04600: alginate O-acetyltransferase complex protein AlgI [K19294]

This pathway is Exopolysaccharide biosynthesis - Agarivorans sp. OAG1.
KEGG pathway agar00543
Class: Metabolism > Glycan biosynthesis and metabolism
